# Cytoskeleton > microfilament network > actin polymerisation > cofilin-like actin depolymerizing factor

Organism: Arabidopsis thaliana
Source: MapMan bin assignment (Mercator4 X4, Ensembl Plants 39)

Genes assigned to this bin (11):
- ADF1 (actin depolymerizing factor 1)
- ADF10 (actin depolymerizing factor 10)
- ADF11 (actin depolymerizing factor 11)
- ADF2 (actin depolymerizing factor 2)
- ADF3 (actin depolymerizing factor 3)
- ADF4 (actin depolymerizing factor 4)
- ADF5 (actin depolymerizing factor 5)
- ADF7 (actin depolymerizing factor 7)
- ADF8 (actin depolymerizing factor 8)
- ADF9 (actin depolymerizing factor 9)
- AT3G45990 (Cofilin/tropomyosin-type actin-binding protein family)

Identifier: 20.2.2.8
Parent bin: Cytoskeleton > microfilament network > actin polymerisation
